L-methionine biosynthesis via salvage pathway in Sphingomonas kyeonggiensis

Class: Amino-acid biosynthesis. Proteins placed by automatic annotation (unreviewed entries).

Sub-pathway: S-methyl-5-thio-alpha-D-ribose 1-phosphate from S-methyl-5'-thioadenosine (phosphorylase route)
Step 1 of 1: S-methyl-5'-thioadenosine phosphorylase (EC 2.4.2.28). Genes: mtnP (GGR46_001837, A0A7W6NWI8), mtnP (HNP52_003819, A0A7W7K462)
  S-methyl-5'-thioadenosine + phosphate = 5-(methylsulfanyl)-alpha-D-ribose 1-phosphate + adenine [RHEA:11852]

Sub-pathway: L-methionine from S-methyl-5-thio-alpha-D-ribose 1-phosphate
Step 1 of 6: S-methyl-5-thioribose-1-phosphate isomerase (EC 5.3.1.23). Genes: mtnA (GGR46_001738, A0A7W6JRN3), mtnA (HNP52_001675, A0A7W7NSA8)
  5-(methylsulfanyl)-alpha-D-ribose 1-phosphate = 5-(methylsulfanyl)-D-ribulose 1-phosphate [RHEA:19989]
  5-deoxy-alpha-D-ribose 1-phosphate = 5-deoxy-D-ribulose 1-phosphate [RHEA:61296]
Step 2 of 6: methylthioribulose 1-phosphate dehydratase (EC 4.2.1.109). Genes: mtnB (GGR46_001741, A0A7W6JRI0), mtnB (HNP52_001672, A0A7W7K0T2)
  5-(methylsulfanyl)-D-ribulose 1-phosphate = 5-methylsulfanyl-2,3-dioxopentyl phosphate + H2O [RHEA:15549]
Step 3 of 6: acireductone synthase (EC 3.1.3.77). Genes: mtnC (GGR46_001739, A0A7W6JTH0), mtnC (HNP52_001674, A0A7W7K1C8)
  5-methylsulfanyl-2,3-dioxopentyl phosphate + H2O = 1,2-dihydroxy-5-(methylsulfanyl)pent-1-en-3-one + phosphate [RHEA:21700]
Step 5 of 6: acireductone dioxygenase (Ni(2+)-requiring) (EC 1.13.11.53); acireductone dioxygenase (Fe(2+)-requiring) (EC 1.13.11.54). Genes: mtnD (GGR46_001740, A0A7W6JTH8), mtnD (HNP52_001673, A0A7W7K062)
  1,2-dihydroxy-5-(methylsulfanyl)pent-1-en-3-one + O2 = 3-(methylsulfanyl)propanoate + CO + formate + 2 H(+) [RHEA:14161]
  1,2-dihydroxy-5-(methylsulfanyl)pent-1-en-3-one + O2 = 4-methylsulfanyl-2-oxobutanoate + formate + 2 H(+) [RHEA:24504]
